# D-Amino acid metabolism - Cuculus canorus (common cuckoo)
KEGG pathway cuca00470
Organism: Cuculus canorus (common cuckoo) (Eukaryotes > Animals > Birds > other Neoaves)
The steps and any description are KEGG's general ones. This genome's genes are matched to them by orthology.
Only part of this genome's gene assignments is listed here.
Class: Metabolism > Metabolism of other amino acids

## Reactions
cis-4-Hydroxy-D-proline => 1-Pyrroline-4-hydroxy-2-carboxylate. cis-4-Hydroxy-D-proline + Oxygen <=> 1-Pyrroline-4-hydroxy-2-carboxylate + Hydrogen peroxide (R04221, EC 1.4.3.3). Catalysed by D-amino-acid oxidase: DAO (104058882).
D-Ornithine => 5-Amino-2-oxopentanoic acid. D-Ornithine + H2O + Oxygen <=> 5-Amino-2-oxopentanoic acid + Ammonia + Hydrogen peroxide (R02457, EC 1.4.3.3). Catalysed by D-amino-acid oxidase: DAO.
D-Arginine => 5-Guanidino-2-oxopentanoate. D-Arginine + H2O + Oxygen <=> 5-Guanidino-2-oxopentanoate + Ammonia + Hydrogen peroxide (R02923, EC 1.4.3.3). Catalysed by D-amino-acid oxidase: DAO.
D-Aspartate => Oxaloacetate. D-Aspartate + H2O + Oxygen <=> Oxaloacetate + Ammonia + Hydrogen peroxide (R00359, EC 1.4.3.1). Catalysed by D-aspartate oxidase: DDO (104062755).
D-Glutamine => D-Glutamate. D-Glutamine + H2O <=> D-Glutamate + Ammonia (R01579, EC 3.5.1.2). Catalysed by glutaminase: GLS (104058339).
D-Glutamate => 5-Oxo-D-proline. D-Glutamate <=> 5-Oxo-D-proline + H2O (R01583, EC 4.2.1.48). Catalysed by D-glutamate cyclase: DGLUCY (104059622).
L-Serine <=> D-Serine (R00589, EC 5.1.1.18). Catalysed by serine racemase: SRR (104058705).
D-Serine <=> Pyruvate. D-Serine <=> Pyruvate + Ammonia (R00221, EC 4.3.1.18). Catalysed by D-serine ammonia-lyase: 104055043.
D-Proline => 1-Pyrroline-2-carboxylate. D-Proline + Oxygen <=> 1-Pyrroline-2-carboxylate + Hydrogen peroxide (R02894, EC 1.4.3.3). Catalysed by D-amino-acid oxidase: DAO.
